Nucleotide Salvage Pathway in Planifilum fulgidum DSM 44945
Subsystem of EMBL GEMs Planifilum fulgidum DSM 44945, a genome-scale metabolic model of Planifilum fulgidum DSM 44945. It holds 91 reactions and 43 genes.
The model file names no subsystems; reactions are grouped by the subsystem or pathway that their identifiers have in BiGG, VMH, KEGG or MetaCyc, so a group may be only a fragment of its pathway.

- AMP + ATP <-> 2 ADP in the cytosol. Adenylate kinase (EC 2.7.4.3), encoded by WP_092039369.1.
- ADPribose + H2O -> AMP + 2 H+ + Alpha-D-Ribose 5-phosphate in the cytosol. ADPribose diphosphatase (EC 3.6.1.13), encoded by WP_092035344.1 or WP_092035875.1 or WP_092036431.1 or WP_092039621.1 or WP_092041200.1.
- ATP + H+ + H2O -> ITP + Ammonium in the cytosol. ATP amine hydrolysis (spontaneous) (EC 3.5.4.18), spontaneous (no gene).
- H2O + ITP -> H+ + IDP + Phosphate in the cytosol. Nucleoside-triphosphatase (ITP) (EC 3.6.1.5), encoded by WP_092040013.1.
- H2O + ITP -> H+ + IMP + Diphosphate in the cytosol. Nucleoside triphosphate pyrophosphorylase (itp) (EC 3.6.1.8), encoded by WP_092039095.1.
- H2O + IMP -> Inosine + Phosphate in the cytosol. 5'-nucleotidase (IMP) (EC 3.1.3.5), encoded by WP_092036650.1.
- Inosine + Phosphate <-> Hypoxanthine + Alpha-D-Ribose 1-phosphate in the cytosol. Purine-nucleoside phosphorylase (Inosine) (EC 2.4.2.15), encoded by WP_092035881.1 or WP_092039442.1.
- Hypoxanthine + 5-Phospho-alpha-D-ribose 1-diphosphate -> IMP + Diphosphate in the cytosol. Hypoxanthine phosphoribosyltransferase (Hypoxanthine) (EC 2.4.2.8), encoded by WP_092039154.1.
- Deoxyinosine + Phosphate <-> 2-Deoxy-D-ribose 1-phosphate + Hypoxanthine in the cytosol. Purine-nucleoside phosphorylase (Deoxyinosine) (EC 2.4.2.4), encoded by WP_092035881.1 or WP_092039442.1.
- Deoxyuridine + Phosphate <-> 2-Deoxy-D-ribose 1-phosphate + Uracil in the cytosol. Deoxyuridine phosphorylase (EC 2.4.2.4), encoded by WP_092039440.1.
- Deoxyadenosine + Phosphate <-> 2-Deoxy-D-ribose 1-phosphate + Adenine in the cytosol. Purine-nucleoside phosphorylase (Deoxyadenosine) (EC 2.4.2.1), encoded by WP_092035881.1 or WP_092039442.1.
- Deoxyguanosine + Phosphate <-> 2-Deoxy-D-ribose 1-phosphate + Guanine in the cytosol. Purine-nucleoside phosphorylase (Deoxyguanosine) (EC 2.4.2.4), encoded by WP_092035881.1 or WP_092039442.1.
- Phosphate + Thymidine <-> 2-Deoxy-D-ribose 1-phosphate + Thymine in the cytosol. Thymidine phosphorylase (EC 2.4.2.4), encoded by WP_092039440.1.
- Guanine + H+ + H2O -> Ammonium + Xanthine in the cytosol. Guanine deaminase (EC 3.5.4.3), encoded by WP_092039227.1.
- Phosphate + Xanthosine <-> Alpha-D-Ribose 1-phosphate + Xanthine in the cytosol. Purine-nucleoside phosphorylase (Xanthosine) (EC 2.4.2.1), encoded by WP_092035881.1 or WP_092039442.1.
- Adenosine + Phosphate <-> Adenine + Alpha-D-Ribose 1-phosphate in the cytosol. Purine-nucleoside phosphorylase (Adenosine) (EC 2.4.2.1), encoded by WP_092035881.1 or WP_092039442.1.
- Adenine + H+ + H2O -> Hypoxanthine + Ammonium in the cytosol. Adenine deaminase (EC 3.5.4.2), encoded by WP_092035694.1.
- Adenine + 5-Phospho-alpha-D-ribose 1-diphosphate -> AMP + Diphosphate in the cytosol. Adenine phosphoribosyltransferase (EC 2.4.2.8), encoded by WP_092039811.1.
- Guanosine + Phosphate <-> Guanine + Alpha-D-Ribose 1-phosphate in the cytosol. Purine-nucleoside phosphorylase (Guanosine) (EC 2.4.2.15), encoded by WP_092035881.1 or WP_092039442.1.
- Guanine + 5-Phospho-alpha-D-ribose 1-diphosphate -> GMP + Diphosphate in the cytosol. Guanine phosphoribosyltransferase (EC 2.4.2.8), encoded by WP_092039154.1 or WP_092039811.1.
- ATP + GMP <-> ADP + GDP in the cytosol. Guanylate kinase (GMP:ATP) (EC 2.7.4.8), encoded by WP_092041350.1.
- GMP + H2O -> Guanosine + Phosphate in the cytosol. 5'-nucleotidase (GMP) (EC 3.1.3.5), encoded by WP_092036650.1.
- Phosphate + Uridine <-> Alpha-D-Ribose 1-phosphate + Uracil in the cytosol. Pyrimidine-nucleoside phosphorylase (uracil) (EC 2.4.2.3), encoded by WP_092039440.1.
- 5-Phospho-alpha-D-ribose 1-diphosphate + Uracil -> Diphosphate + UMP in the cytosol. Uracil phosphoribosyltransferase (EC 2.4.2.9), encoded by WP_092036248.1 or WP_092039972.1.
- H2O + UMP -> Phosphate + Uridine in the cytosol. 5'-nucleotidase (UMP) (EC 3.1.3.5), encoded by WP_092036650.1 or WP_092037263.1.
- ATP + Uridine -> ADP + H+ + UMP in the cytosol. Uridine kinase  ATPUridine (EC 2.7.1.48), encoded by WP_092039212.1.
- ATP + UMP <-> ADP + UDP in the cytosol. UMP kinase (EC 2.7.4.4), encoded by WP_092035924.1 or WP_092037911.1.
- GTP + Uridine -> GDP + H+ + UMP in the cytosol. Uridine kinase (GTP:Uridine) (EC 2.7.1.48), encoded by WP_092039212.1.
- 5-Phospho-alpha-D-ribose 1-diphosphate + Xanthine -> Diphosphate + Xanthosine 5'-phosphate in the cytosol. Xanthine phosphoribosyltransferase (EC 2.4.2.8), encoded by WP_092039064.1.
- H2O + Xanthosine 5'-phosphate -> Phosphate + Xanthosine in the cytosol. 5'-nucleotidase (XMP) (EC 3.1.3.5), encoded by WP_092036650.1.
- Cytosine + H+ + H2O -> Ammonium + Uracil in the cytosol. Cytosine deaminase (EC 3.5.4.1), encoded by WP_092041290.1.
- ATP + CMP <-> ADP + CDP in the cytosol. Cytidylate kinase (CMP) (EC 2.7.4.25), encoded by WP_092035924.1.
- ATP + CDP <-> ADP + CTP in the cytosol. Nucleoside-diphosphate kinase (ATP:CDP) (EC 2.7.4.6), encoded by WP_092035944.1.
- CTP + H2O -> CDP + H+ + Phosphate in the cytosol. Nucleoside-triphosphatase (CTP) (EC 3.6.1.5), encoded by WP_092040013.1 or WP_092040273.1.
- CDP + Reduced thioredoxin -> DCDP + H2O + Oxidized thioredoxin in the cytosol. Ribonucleoside-diphosphate reductase (CDP) (EC 1.17.4.1), encoded by WP_092036835.1 or WP_092041525.1 or (WP_092035678.1 and WP_092035813.1).
- ATP + DCMP <-> ADP + DCDP in the cytosol. Cytidylate kinase (dCMP) (EC 2.7.4.25), encoded by WP_092035924.1.
- ATP + DCDP <-> ADP + DCTP in the cytosol. Nucleoside-diphosphate kinase (ATP:dCDP) (EC 2.7.4.6), encoded by WP_092035944.1.
- DCTP + H+ + H2O -> DUTP + Ammonium in the cytosol. DCTP deaminase (EC 3.5.4.13), encoded by WP_092035629.1.
- DUTP + H2O -> DUMP + H+ + Diphosphate in the cytosol. DUTP diphosphatase (EC 3.6.1.23), encoded by WP_092037319.1 or WP_092037961.1.
- DUMP + H2O -> Deoxyuridine + Phosphate in the cytosol. 5'-nucleotidase (dUMP) (EC 3.1.3.89), encoded by WP_092037263.1 or WP_092039713.1.
- ATP + Deoxyuridine -> ADP + DUMP + H+ in the cytosol. Deoxyuridine kinase (ATP:Deoxyuridine) (EC 2.7.1.21), encoded by WP_092036355.1.
- DUMP + 5,10-Methylenetetrahydrofolate -> 7,8-Dihydrofolate + DTMP in the cytosol. Thymidylate synthase (EC 2.1.1.45), encoded by WP_092038221.1.
- ATP + DTMP <-> ADP + DTDP in the cytosol. DTMP kinase (EC 2.7.4.9), no gene assigned.
- ATP + DTDP <-> ADP + DTTP in the cytosol. Nucleoside-diphosphate kinase (ATP:dTDP) (EC 2.7.4.6), encoded by WP_092035944.1.
- DTTP + H2O -> DTMP + H+ + Diphosphate in the cytosol. Nucleoside triphosphate pyrophosphorylase (dttp) (EC 3.6.1.19), encoded by WP_092037319.1 or WP_092039095.1.
- DTMP + H2O -> Phosphate + Thymidine in the cytosol. 5'-nucleotidase (dTMP) (EC 3.1.3.89), encoded by WP_092037263.1 or WP_092039713.1.
- ATP + Thymidine -> ADP + DTMP + H+ in the cytosol. Thymidine kinase (ATP:thymidine) (EC 2.7.1.21), encoded by WP_092036355.1.
- ATP + DUMP <-> ADP + DUDP in the cytosol. Uridylate kinase (dUMP) (EC 2.7.4.9), encoded by WP_092035924.1 or WP_092037911.1.
- ATP + DUDP <-> ADP + DUTP in the cytosol. Nucleoside-diphosphate kinase (ATP:dUDP) (EC 2.7.4.6), encoded by WP_092035944.1.
- DCTP + H2O -> DCMP + H+ + Diphosphate in the cytosol. Nucleoside triphosphate pyrophosphorylase (dctp) (EC 3.6.1.65), encoded by WP_092037319.1 or WP_092038327.1 or WP_092039095.1 or WP_092041200.1.
- DCMP + H2O -> Deoxycytidine + Phosphate in the cytosol. 5'-nucleotidase (dCMP) (EC 3.1.3.89), encoded by WP_092039713.1.
- Deoxycytidine + H+ + H2O -> Deoxyuridine + Ammonium in the cytosol. Deoxycytidine deaminase (EC 3.5.4.5), encoded by WP_092035575.1.
- CTP + H2O -> CMP + H+ + Diphosphate in the cytosol. Nucleoside triphosphate pyrophosphorylase (ctp) (EC 3.6.1.8), encoded by WP_092038327.1 or WP_092039095.1 or WP_092041200.1.
- GTP + H+ + H2O -> Ammonium + XTP in the cytosol. GTP amine hydrolysis (spontaneous), spontaneous (no gene).
- H2O + XTP -> H+ + Diphosphate + Xanthosine 5'-phosphate in the cytosol. Nucleoside triphosphate pyrophosphorylase (xtp) (EC 3.6.1.66), encoded by WP_092037004.1.
- ATP + GDP <-> ADP + GTP in the cytosol. Nucleoside-diphosphate kinase (ATP:GDP) (EC 2.7.4.6), encoded by WP_092035944.1.
- ATP + UDP <-> ADP + UTP in the cytosol. Nucleoside-diphosphate kinase (ATP:UDP) (EC 2.7.4.6), encoded by WP_092035944.1.
- H2O + UTP -> H+ + Diphosphate + UMP in the cytosol. Nucleoside triphosphate pyrophosphorylase (utp) (EC 3.6.1.8), encoded by WP_092039095.1.
- ATP + H+ + Nicotinate D-ribonucleotide <-> Deamino-NAD+ + Diphosphate in the cytosol. Nicotinate-nucleotide adenylyltransferase (EC 2.7.7.18), encoded by WP_092035292.1.
- H2O + Xanthosine 5'-phosphate -> Phosphate + Xanthosine in the periplasm. 5'-nucleotidase (XMP) (EC 3.1.3.5), encoded by WP_092041418.1.
- H2O + IMP -> Inosine + Phosphate in the periplasm. 5'-nucleotidase (IMP) (EC 3.1.3.5), encoded by WP_092041418.1.
- H2O + UMP -> Phosphate + Uridine in the periplasm. 5'-nucleotidase (UMP) (EC 3.1.3.5), encoded by WP_092041418.1.
- DCMP + H2O -> Deoxycytidine + Phosphate in the periplasm. 5'-nucleotidase (dCMP) (EC 3.1.3.89), encoded by WP_092041418.1.
- CMP + H2O -> Cytidine + Phosphate in the cytosol. 5'-nucleotidase (CMP) (EC 3.1.3.91), encoded by WP_092036650.1.
- Cytidine + H+ + H2O -> Ammonium + Uridine in the cytosol. Cytidine deaminase (EC 3.5.4.5), encoded by WP_092035575.1.
- ATP + Cytidine -> ADP + CMP + H+ in the cytosol. ATP:cytidine 5'-phosphotransferase (EC 2.7.1.48), encoded by WP_092039212.1.
- Cytidine + GTP -> CMP + GDP + H+ in the cytosol. Cytidine kinase (GTP) (EC 2.7.1.48), encoded by WP_092039212.1.
- CMP + H2O -> Cytidine + Phosphate in the periplasm. 5'-nucleotidase (CMP) (EC 3.1.3.91), encoded by WP_092041418.1.
- DTMP + H2O -> Phosphate + Thymidine in the periplasm. 5'-nucleotidase (dTMP) (EC 3.1.3.89), encoded by WP_092041418.1.
- DAMP + H2O -> Deoxyadenosine + Phosphate in the periplasm. 5'-nucleotidase (dAMP) (EC 3.1.3.89), encoded by WP_092041418.1.
- AMP + H2O -> Adenosine + Phosphate in the cytosol. 5'-nucleotidase (AMP) (EC 3.1.3.5), encoded by WP_092036650.1.
- AMP + H2O -> Adenosine + Phosphate in the periplasm. 5'-nucleotidase (AMP) (EC 3.1.3.5), encoded by WP_092041418.1.
- DGMP + H2O -> Deoxyguanosine + Phosphate in the periplasm. 5'-nucleotidase (dGMP) (EC 3.1.3.89), encoded by WP_092041418.1.
- GMP + H2O -> Guanosine + Phosphate in the periplasm. 5'-nucleotidase (GMP) (EC 3.1.3.5), encoded by WP_092041418.1.
- GTP + H2O -> GDP + H+ + Phosphate in the cytosol. Nucleoside-triphosphatase (GTP) (EC 3.6.5.6), encoded by WP_092040013.1 or WP_092040273.1.
- GTP + H2O -> GMP + H+ + Diphosphate in the cytosol. Nucleoside triphosphate pyrophosphorylase (gtp) (EC 3.6.1.8), encoded by WP_092035344.1 or WP_092039095.1.
- ATP + H2O -> AMP + H+ + Diphosphate in the cytosol. Nucleoside triphosphate pyrophosphorylase (atp) (EC 3.6.1.8), encoded by WP_092039095.1.
- ADP + Reduced thioredoxin -> DADP + H2O + Oxidized thioredoxin in the cytosol. Ribonucleoside-diphosphate reductase (ADP) (EC 1.17.4.1), encoded by WP_092036835.1 or WP_092041525.1 or (WP_092035678.1 and WP_092035813.1).
- ATP + DAMP <-> ADP + DADP in the cytosol. Deoxyadenylate kinase (EC 2.7.4.3), encoded by WP_092035969.1 or WP_092039369.1.
- ATP + DADP <-> ADP + DATP in the cytosol. Nucleoside-diphosphate kinase (ATP:dADP) (EC 2.7.4.6), encoded by WP_092035944.1.
- DATP + H+ + H2O -> DITP + Ammonium in the cytosol. DATP amine hydrolysis (spontaneous), spontaneous (no gene).
- DITP + H2O -> DIMP + H+ + Diphosphate in the cytosol. Nucleoside triphosphate pyrophosphorylase (ditp) (EC 3.6.1.66), encoded by WP_092037004.1 or WP_092039095.1.
- DIMP + H2O -> Deoxyinosine + Phosphate in the cytosol. 5'-nucleotidase (dIMP), encoded by WP_092039713.1.
- DATP + H2O -> DAMP + H+ + Diphosphate in the cytosol. Nucleoside triphosphate pyrophosphorylase (datp) (EC 3.6.1.19), encoded by WP_092039095.1.
- DAMP + H2O -> Deoxyadenosine + Phosphate in the cytosol. 5'-nucleotidase (dAMP) (EC 3.1.3.89), encoded by WP_092039713.1.
- GDP + Reduced thioredoxin -> DGDP + H2O + Oxidized thioredoxin in the cytosol. Ribonucleoside-diphosphate reductase (GDP) (EC 1.17.4.1), encoded by WP_092036835.1 or WP_092041525.1 or (WP_092035678.1 and WP_092035813.1).
- ATP + DGMP <-> ADP + DGDP in the cytosol. Deoxyguanylate kinase (dGMP:ATP) (EC 2.7.4.8), encoded by WP_092041350.1.
- ATP + DGDP <-> ADP + DGTP in the cytosol. Nucleoside-diphosphate kinase (ATP:dGDP) (EC 2.7.4.6), encoded by WP_092035944.1.
- DGTP + H2O -> DGMP + H+ + Diphosphate in the cytosol. Nucleoside triphosphate pyrophosphorylase (dgtp) (EC 3.6.1.19), encoded by WP_092035344.1 or WP_092039095.1.
- DGMP + H2O -> Deoxyguanosine + Phosphate in the cytosol. 5'-nucleotidase (dGMP) (EC 3.1.3.89), encoded by WP_092039713.1.
- Reduced thioredoxin + UDP -> DUDP + H2O + Oxidized thioredoxin in the cytosol. Ribonucleoside-diphosphate reductase (UDP) (EC 1.17.4.1), encoded by WP_092036835.1 or WP_092041525.1 or (WP_092035678.1 and WP_092035813.1).

Genes: WP_092035694.1, WP_092039369.1, WP_092035344.1, WP_092035875.1, WP_092036431.1, WP_092039621.1, WP_092041200.1, WP_092039811.1, WP_092041290.1, WP_092035575.1, WP_092039212.1, WP_092035924.1, WP_092035969.1, WP_092035629.1, WP_092041350.1, WP_092036355.1, WP_092039440.1, WP_092037319.1, WP_092037961.1, WP_092039227.1, WP_092039154.1, WP_092035944.1, WP_092035292.1, WP_092037263.1, WP_092039713.1, WP_092036650.1, WP_092041418.1, WP_092040013.1, WP_092040273.1, WP_092039095.1, WP_092037004.1, WP_092038327.1, WP_092035881.1, WP_092039442.1, WP_092036835.1, WP_092041525.1, WP_092035678.1, WP_092035813.1, WP_092038221.1, WP_092037911.1, WP_092036248.1, WP_092039972.1, WP_092039064.1